L-methionine biosynthesis via de novo pathway in Thermophilibacter immobilis

Class: Amino-acid biosynthesis. Proteins placed by automatic annotation (unreviewed entries).

Sub-pathway: L-homoserine from L-aspartate
Step 1 of 3: aspartate kinase (EC 2.7.2.4). Genes: INP52_05990 (A0A7S7RTV5)
  L-aspartate + ATP = 4-phospho-L-aspartate + ADP [RHEA:23776]
Step 2 of 3: aspartate-semialdehyde dehydrogenase (EC 1.2.1.11). Genes: asd (INP52_05985, A0A7S7M779)
  L-aspartate 4-semialdehyde + phosphate + NADP(+) = 4-phospho-L-aspartate + NADPH + H(+) [RHEA:24284]
Step 3 of 3: homoserine dehydrogenase (EC 1.1.1.3). Genes: INP52_05995 (A0A7S7RTA4)
  L-homoserine + NAD(+) = L-aspartate 4-semialdehyde + NADH + H(+) [RHEA:15757]
  L-homoserine + NADP(+) = L-aspartate 4-semialdehyde + NADPH + H(+) [RHEA:15761]

Sub-pathway: O-acetyl-L-homoserine from L-homoserine
Step 1 of 1: homoserine O-acetyltransferase (EC 2.3.1.31). Genes: metAA (INP52_00375, A0A7S7M8M6)
  L-homoserine + acetyl-CoA = O-acetyl-L-homoserine + CoA [RHEA:13701]
